Organism: Streptomyces piniterrae. Proteins placed by automatic annotation (unreviewed entries).

Sub-pathway: 7,8-diaminononanoate from 8-amino-7-oxononanoate (SAM route)
Step 1 of 1: adenosylmethionine--8-amino-7-oxononanoate transaminase (EC 2.6.1.62). Genes: bioA (FCH28_04070, A0A4U0NWW3)
  (8S)-8-amino-7-oxononanoate + S-adenosyl-L-methionine = S-adenosyl-4-methylsulfanyl-2-oxobutanoate + (7R,8S)-7,8-diammoniononanoate [RHEA:16861]

Sub-pathway: biotin from 7,8-diaminononanoate
Step 1 of 2: dethiobiotin synthase (EC 6.3.3.3). Genes: bioD (FCH28_04065, A0A4U0P975)
  (7R,8S)-7,8-diammoniononanoate + CO2 + ATP = (4R,5S)-dethiobiotin + ADP + phosphate + 3 H(+) [RHEA:15805]
Step 2 of 2: biotin synthase (EC 2.8.1.6). Genes: bioB (FCH28_04075, A0A4U0NWT7)
  (4R,5S)-dethiobiotin + (sulfur carrier)-SH + 2 reduced [2Fe-2S]-[ferredoxin] + 2 S-adenosyl-L-methionine = (sulfur carrier)-H + biotin + 2 5'-deoxyadenosine + 2 L-methionine + 2 oxidized [2Fe-2S]-[ferredoxin] [RHEA:22060]

Pathway: biotin biosynthesis (cofactor biosynthesis) in Streptomyces piniterrae.
